# Ptprk
Organism: Mus musculus (translated from human by orthology)
Evidence: text mining, prediction, high-throughput screens or automatic expansion of pathway diagrams; not curated as such by hand
Identifier: P35822
Protein name: Receptor-type tyrosine-protein phosphatase kappa

Text-mined or predicted regulation:
1. Runx1 regulates transcription of Ptprk [PAZAR, DoRothEA confidence D; PMID 20019798]
2. Transcription factors without a cited paper, each regulates transcription of Ptprk: Arid3a, Fosl2, Hnf4g, Maff, Mafk, Mybl2, Nfic, Nr2f6 [ReMap, DoRothEA confidence D]; Cebpa, Ctcf, E2f4, Egr1, Foxa1, Gata2, Hnf4a, Mitf, Prdm14, Spi1, Stat1, Tfap2c [PAZAR, DoRothEA confidence D]; Ets1 [ARACNe-GTEx, PAZAR, DoRothEA confidence D]; Fos [JASPAR, ReMap, DoRothEA confidence C]; Gata3 [PAZAR, ReMap, DoRothEA confidence B]; Mef2a, Mef2c [ENCODE-distal]; Tcf12 [ARACNe-GTEx, ReMap, DoRothEA confidence C]